Pathway: D-Amino acid metabolism - Anaerolineaceae bacterium oral taxon 439
KEGG pathway abao00470
Organism: Anaerolineaceae bacterium oral taxon 439 (Prokaryotes > Bacteria > Chloroflexota > unclassified Anaerolineaceae)
Derived from the reference map by orthology, which does not show that the pathway is active here.
Class: Metabolism > Metabolism of other amino acids

Reactions:
- L-Alanine <=> D-Alanine (R00401, EC 5.1.1.1). Catalysed by alanine racemase: BEQ56_11640.
- D-Alanine => D-Alanyl-D-alanine. ATP + 2 D-Alanine <=> ADP + Orthophosphate + D-Alanyl-D-alanine (R01150, EC 6.3.2.4). Catalysed by D-alanine-D-alanine ligase: BEQ56_06185.
- D-Glutamate => UDP-N-acetylmuramoyl-L-alanyl-D-glutamate. ATP + UDP-N-acetylmuramoyl-L-alanine + D-Glutamate <=> ADP + Orthophosphate + UDP-N-acetylmuramoyl-L-alanyl-D-glutamate (R02783, EC 6.3.2.9). Catalysed by UDP-N-acetylmuramoylalanine--D-glutamate ligase: BEQ56_10860.
- N-Acetyl-D-glutamate <=> N-Acetyl-L-glutamate (R13097, EC 5.1.1.25). Catalysed by L-Ala-D/L-Glu epimerase / N-acetyl-D-glutamate racemase: BEQ56_01340.
- L-Glutamate <=> D-Glutamate (R00260, EC 5.1.1.3). Catalysed by glutamate racemase: BEQ56_01005.
- meso-2,6-Diaminoheptanedioate => L-Lysine. meso-2,6-Diaminoheptanedioate <=> L-Lysine + CO2 (R00451, EC 4.1.1.20). Catalysed by diaminopimelate decarboxylase: BEQ56_07685.
